Guanine degradation in Glonium stellatum

Class: Purine metabolism. Proteins placed by automatic annotation (unreviewed entries).

Sub-pathway: xanthine from guanine
Step 1 of 1: guanine deaminase (EC 3.5.4.3). Genes: AOQ84DRAFT_356723 (A0A8E2ESG8)
  guanine + H2O + H(+) = xanthine + NH4(+) [RHEA:14665]
